A KEGG organism pathway
Organism: Pseudomonas benzenivorans (Prokaryotes > Bacteria > other Gammaproteobacteria > Pseudomonas)
The steps and any description are KEGG's general ones. This genome's genes are matched to them by orthology.
Only part of this genome's gene assignments is listed here.

## Reaction sequence 1 (genes listed for only part of it)
Step 1: D-Glucose 1-phosphate => dTDP-glucose. dTTP + D-Glucose 1-phosphate <=> Diphosphate + dTDP-glucose (R02328, EC 2.7.7.24). Catalysed by glucose-1-phosphate thymidylyltransferase: rfbA (SBP02_01655).
Step 2: dTDP-glucose => dTDP-4-oxo-6-deoxy-D-glucose. dTDP-glucose <=> dTDP-4-oxo-6-deoxy-D-glucose + H2O (R06513, EC 4.2.1.46). Catalysed by dTDP-glucose 4,6-dehydratase: rfbB (SBP02_01660).
Step 3: dTDP-4-oxo-6-deoxy-D-glucose <=> dTDP-4-dehydro-beta-L-rhamnose (R06514, EC 5.1.3.13). Catalysed by dTDP-4-dehydrorhamnose 3,5-epimerase: rfbC (SBP02_01650).
Step 4: dTDP-4-dehydro-beta-L-rhamnose => dTDP-L-rhamnose. Reaction R02777.

The pathway described above: Polyketide sugar unit biosynthesis - Pseudomonas benzenivorans
KEGG pathway pbez00523
Class: Metabolism > Metabolism of terpenoids and polyketides

## Modules complete in this genome
  dTDP-L-Rha biosynthesis, Glc-1P => dTDP-L-Rha (M00793)
